Organism: Oryza sativa ssp. indica
Source: MapMan bin assignment (PLAZA 5.0)

Genes assigned to this bin (1):
- OsR498G0714317800.01

MapMan bin: Nucleotide metabolism > pyrimidines > catabolism > beta-ureidopropionase (PYD3)
Identifier: 6.2.4.5
Parent bin: Nucleotide metabolism > pyrimidines > catabolism
